1-deoxy-D-xylulose 5-phosphate biosynthesis in Bradyrhizobium manausense

Class: Metabolic intermediate biosynthesis. Proteins placed by automatic annotation (unreviewed entries).

Sub-pathway: 1-deoxy-D-xylulose 5-phosphate from D-glyceraldehyde 3-phosphate and pyruvate
Step 1 of 1: 1-deoxy-D-xylulose-5-phosphate synthase (EC 2.2.1.7). Genes: dxs (AOQ71_28395, A0A0R3DF15)
  D-glyceraldehyde 3-phosphate + pyruvate + H(+) = 1-deoxy-D-xylulose 5-phosphate + CO2 [RHEA:12605]
